Organism: Pseudoxanthobacter soli DSM 19599. Proteins placed by automatic annotation (unreviewed entries).

Sub-pathway: 5-oxo-4,5-dihydro-2-furylacetate from catechol
Step 3 of 3: muconolactone Delta-isomerase (EC 5.3.3.4). Genes: SAMN02745172_03610 (A0A1M7ZPX3)
  (S)-muconolactone = (4,5-dihydro-5-oxofuran-2-yl)-acetate [RHEA:12348]

Pathway: beta-ketoadipate pathway (aromatic compound metabolism) in Pseudoxanthobacter soli DSM 19599.
